A KEGG organism pathway
Organism: Micromonospora sagamiensis (Prokaryotes > Bacteria > Actinomycetota > Micromonospora)
Derived from the reference map by orthology, which does not show that the pathway is active here.

Reaction sequence 1 (genes listed for only part of it)
1. D-Glucose 1-phosphate => UDP-glucose. UTP + D-Glucose 1-phosphate <=> Diphosphate + UDP-glucose (R00289, EC 2.7.7.9). Catalysed by UTP--glucose-1-phosphate uridylyltransferase: GCM10017556_32570.
2. UDP-glucose => Amylose. UDP-glucose + Amylose <=> UDP + Amylose (R00292, EC 2.4.1.11). Catalysed by glycogen synthase: GCM10017556_01020, GCM10017556_03990, GCM10017556_22670, GCM10017556_43600, GCM10017556_48470.
3. From the substrate of step 1: D-Glucose 1-phosphate => ADP-glucose. ATP + D-Glucose 1-phosphate <=> Diphosphate + ADP-glucose (R00948, EC 2.7.7.27). Catalysed by glucose-1-phosphate adenylyltransferase: glgC (GCM10017556_43840).
4. ADP-glucose => Amylose. Reaction R02421. No gene is listed for this step.
5. Amylose <=> Starch (R02110, EC 2.4.1.18). Catalysed by 1,4-alpha-glucan branching enzyme: glgB (GCM10017556_43750).

Reaction sequence 2 (genes listed for only part of it)
1. D-Glucose 1-phosphate => ADP-glucose. Reaction R00948 (glgC), as in step 3 of reaction sequence 1.
2. ADP-glucose => Amylose. Reaction R02421. No gene is listed for this step.
3. Amylose => Starch. Reaction R02110 (glgB), as in step 5 of reaction sequence 1.
4. Starch => Maltodextrin. Starch + n H2O <=> (n+1) Maltodextrin (R11261, EC 3.2.1.68). Catalysed by isoamylase: GCM10017556_36530, GCM10017556_48480.
5. Maltodextrin <=> 1-alpha-D-[(1->4)-alpha-D-Glucosyl](n-1)-alpha-D-glucopyranoside (R01824, EC 5.4.99.15). Catalysed by (1->4)-alpha-D-glucan 1-alpha-D-glucosylmutase: treY (GCM10017556_48490).
6. 1-alpha-D-[(1->4)-alpha-D-Glucosyl](n-1)-alpha-D-glucopyranoside => alpha,alpha-Trehalose. 1-alpha-D-[(1->4)-alpha-D-Glucosyl](n-1)-alpha-D-glucopyranoside + H2O <=> alpha,alpha-Trehalose + Maltodextrin (R11256, EC 3.2.1.141). Catalysed by maltooligosyltrehalose trehalohydrolase: GCM10017556_48500.

Further reactions
  D-Glucose 1-phosphate <=> D-Glucose 6-phosphate (R08639, EC 5.4.2.2). Catalysed by phosphoglucomutase: GCM10017556_43850.
  D-Glucose => D-Glucose 6-phosphate. ATP + D-Glucose <=> ADP + D-Glucose 6-phosphate (R00299, EC 2.7.1.2). Catalysed by glucokinase: GCM10017556_07670, GCM10017556_20380.
  D-Glucose 6-phosphate <=> D-Fructose 6-phosphate (R00771, EC 5.3.1.9). Catalysed by glucose-6-phosphate isomerase: pgi (GCM10017556_05470); glucose-6-phosphate isomerase, archaeal: pgiA (GCM10017556_04460).
  UDP-glucose + D-Glucose 6-phosphate => alpha,alpha'-Trehalose 6-phosphate. UDP-glucose + alpha-D-Glucose 6-phosphate <=> UDP + alpha,alpha'-Trehalose 6-phosphate (R02737, EC 2.4.1.15). Catalysed by trehalose 6-phosphate synthase: otsA (GCM10017556_07630), otsA (GCM10017556_12420).
  alpha,alpha'-Trehalose 6-phosphate => alpha,alpha-Trehalose. alpha,alpha'-Trehalose 6-phosphate + H2O <=> alpha,alpha-Trehalose + Orthophosphate (R02778, EC 3.1.3.12). Catalysed by trehalose 6-phosphate phosphatase: GCM10017556_34010.
  D-Glucose 1-phosphate + ADP-glucose => alpha-Maltose 1-phosphate. ADP-glucose + D-Glucose 1-phosphate <=> ADP + alpha-Maltose 1-phosphate (R11530, EC 2.4.1.342). Catalysed by alpha-maltose-1-phosphate synthase: GCM10017556_43830.
  alpha-Maltose 1-phosphate => Amylose. alpha-Maltose 1-phosphate + Amylose(n) <=> Orthophosphate + Amylose(n+2) (R09994, EC 2.4.99.16). Catalysed by starch synthase (maltosyl-transferring): glgE (GCM10017556_43760).
  Cellulose => Cellobiose. Cellulose + H2O <=> Cellulose + Cellobiose (R02886, EC 3.2.1.91). Catalysed by cellulose 1,4-beta-cellobiosidase: GCM10017556_13420.
  Cellobiose => D-Glucose. Cellobiose + H2O <=> 2 D-Glucose (R00306, EC 3.2.1.21). Catalysed by beta-glucosidase: bglX (GCM10017556_50830), GCM10017556_56720; beta-glucosidase: bglB (GCM10017556_03660), bglB (GCM10017556_09220), GCM10017556_19410, GCM10017556_42000.
  Cellulose => Cellodextrin. Cellulose + H2O <=> Cellulose + Cellodextrin (R11307, EC 3.2.1.4). Catalysed by endoglucanase: GCM10017556_41050, GCM10017556_42080, GCM10017556_44720, GCM10017556_45420, GCM10017556_51460, GCM10017556_52850, GCM10017556_57370.
  Cellodextrin => Cellobiose + D-Glucose. Cellodextrin + (n-2) H2O <=> (n-2) D-Glucose + Cellobiose (R02887, EC 3.2.1.21). Catalysed by beta-glucosidase: bglX, GCM10017556_56720; beta-glucosidase: bglB, GCM10017556_19410, GCM10017556_42000.
  Cellodextrin <=> Cellobiose (R11308, EC 3.2.1.4, 3.2.1.91). Catalysed by endoglucanase: GCM10017556_41050, GCM10017556_42080, GCM10017556_44720, GCM10017556_45420, GCM10017556_51460, GCM10017556_52850, GCM10017556_57370; cellulose 1,4-beta-cellobiosidase: GCM10017556_13420.
  Starch <=> Dextrin + Maltose (R02112, EC 3.2.1.1). Catalysed by alpha-amylase: GCM10017556_09730; maltose alpha-D-glucosyltransferase / alpha-amylase: GCM10017556_14420.
  Maltose => D-Glucose. Maltose + H2O <=> 2 D-Glucose (R00028, EC 3.2.1.20). Catalysed by alpha-glucosidase: malZ (GCM10017556_13160), GCM10017556_33130, GCM10017556_33180, malZ (GCM10017556_57660).
  Maltose <=> alpha,alpha-Trehalose (R01557, EC 5.4.99.16). Catalysed by maltose alpha-D-glucosyltransferase / alpha-amylase: GCM10017556_14420.
  Maltodextrin => Maltose. Maltodextrin + H2O <=> Maltose (R11262, EC 3.2.1.1). Catalysed by alpha-amylase: GCM10017556_09730; maltose alpha-D-glucosyltransferase / alpha-amylase: GCM10017556_14420.
  Sucrose => D-Glucose + D-Fructose. Sucrose + H2O <=> D-Fructose + D-Glucose (R00801, EC 3.2.1.20). Catalysed by alpha-glucosidase: malZ, GCM10017556_33130, GCM10017556_33180.
  D-Fructose => D-Fructose 6-phosphate. ATP + D-Fructose <=> ADP + D-Fructose 6-phosphate (R00760, EC 2.7.1.4). Catalysed by fructokinase: GCM10017556_04770.
  beta-D-Glucoside => D-Glucose. beta-D-Glucoside + H2O <=> D-Glucose + ROH (R03527, EC 3.2.1.21). Catalysed by beta-glucosidase: bglX, GCM10017556_56720; beta-glucosidase: bglB, GCM10017556_19410, GCM10017556_42000.

This pathway is Starch and sucrose metabolism - Micromonospora sagamiensis.
KEGG pathway msag00500
Class: Metabolism > Carbohydrate metabolism

Modules complete in this genome
  Glycogen biosynthesis, glucose-1P => glycogen/starch (M00854)
